Organism: Miscanthus sinensis
Source: MapMan bin assignment (PLAZA 5.0)

Genes assigned to this bin (2):
- Misin07G308800
- Misin13G106700

MapMan bin: Vesicle trafficking > post-Golgi trafficking > vesicle tethering > RAB5-RAB7-dependent pathway > MON1-CCZ1 RAB7 nucleotide exchange factor complex > component CCZ1
Identifier: 22.3.4.5.5.2
Parent bin: Vesicle trafficking > post-Golgi trafficking > vesicle tethering > RAB5-RAB7-dependent pathway > MON1-CCZ1 RAB7 nucleotide exchange factor complex
